A KEGG organism pathway
Organism: Biomphalaria glabrata (bloodfluke planorb) (Eukaryotes > Animals > other Protostomes > Mollusks)
The steps and any description are KEGG's general ones. This genome's genes are matched to them by orthology.
Only part of this genome's gene assignments is listed here.

[Reactions]
- Phenylpyruvate <=> L-Phenylalanine. L-Phenylalanine + 2-Oxoglutarate <=> Phenylpyruvate + L-Glutamate (R00694, EC 2.6.1.1, 2.6.1.5). Catalysed by tyrosine aminotransferase: 106079887; aspartate aminotransferase, cytoplasmic: 106058121; aspartate aminotransferase, mitochondrial: 106079044.
- Phenylpyruvate => 2-Hydroxyphenylacetate. Phenylpyruvate + Oxygen <=> 2-Hydroxyphenylacetate + CO2 (R01372, EC 1.13.11.27). Catalysed by 4-hydroxyphenylpyruvate dioxygenase: 106065939.
- Phenylpyruvate <=> 2-Hydroxy-3-phenylpropenoate (R01378, EC 5.3.2.1). Catalysed by phenylpyruvate tautomerase: 106078321.
- L-Phenylalanine => Phenylpyruvate. L-Phenylalanine + H2O + Oxygen <=> Phenylpyruvate + Ammonia + Hydrogen peroxide (R00689, EC 1.4.3.2). Catalysed by L-amino-acid oxidase: 106053389.
- 2-Phenylacetamide => Phenylacetic acid. 2-Phenylacetamide + H2O <=> Phenylacetic acid + Ammonia (R02540, EC 3.5.1.4). Catalysed by amidase: 106075967.
- L-Phenylalanine => Phenethylamine. L-Phenylalanine <=> Phenethylamine + CO2 (R00699, EC 4.1.1.28). Catalysed by aromatic-L-amino-acid/L-tryptophan decarboxylase: 106072007, 106072988.
- Phenethylamine <=> Phenylacetaldehyde. Phenethylamine + Oxygen + H2O <=> Phenylacetaldehyde + Ammonia + Hydrogen peroxide (R02613, EC 1.4.3.4). Catalysed by monoamine oxidase: 106053488, 106057708, 106073078.

The pathway described above: Phenylalanine metabolism - Biomphalaria glabrata (bloodfluke planorb)
KEGG pathway bgt00360
Class: Metabolism > Amino acid metabolism
